MapMan bin: RNA biosynthesis > RNA polymerase II-dependent transcription > transcription elongation > ELONGATOR transcription elongation complex
Species: Triticum aestivum
Database: MapMan bin assignment (PLAZA 5.0)
Identifier: 15.3.5.2
Parent bin: RNA biosynthesis > RNA polymerase II-dependent transcription > transcription elongation
Child terms with annotated genes: RNA biosynthesis > RNA polymerase II-dependent transcription > transcription elongation > ELONGATOR transcription elongation complex > component ELP1 (3); RNA biosynthesis > RNA polymerase II-dependent transcription > transcription elongation > ELONGATOR transcription elongation complex > component ELP2 (3); RNA biosynthesis > RNA polymerase II-dependent transcription > transcription elongation > ELONGATOR transcription elongation complex > component ELP3 (3); RNA biosynthesis > RNA polymerase II-dependent transcription > transcription elongation > ELONGATOR transcription elongation complex > component ELP4 (3); RNA biosynthesis > RNA polymerase II-dependent transcription > transcription elongation > ELONGATOR transcription elongation complex > component ELP5 (3); RNA biosynthesis > RNA polymerase II-dependent transcription > transcription elongation > ELONGATOR transcription elongation complex > component ELP6 (4); RNA biosynthesis > RNA polymerase II-dependent transcription > transcription elongation > ELONGATOR transcription elongation complex > associated regulatory component DRL1 (3)

RNA biosynthesis > RNA polymerase II-dependent transcription > transcription elongation > ELONGATOR transcription elongation complex > component ELP1 (3):
- LOC123044539 (elongator complex protein 1)
- LOC123052409 (elongator complex protein 1)
- LOC123188251 (elongator complex protein 1)

RNA biosynthesis > RNA polymerase II-dependent transcription > transcription elongation > ELONGATOR transcription elongation complex > component ELP2 (3):
- LOC123038786 (elongator complex protein 2)
- LOC123112529 (elongator complex protein 2)
- LOC123180490 (elongator complex protein 2)

RNA biosynthesis > RNA polymerase II-dependent transcription > transcription elongation > ELONGATOR transcription elongation complex > component ELP3 (3):
LOC123045801, LOC123189568, LOC780629

RNA biosynthesis > RNA polymerase II-dependent transcription > transcription elongation > ELONGATOR transcription elongation complex > component ELP4 (3):
- LOC123157206 (elongator complex protein 4)
- LOC123149585 (elongator complex protein 4)
- LOC123163851 (elongator complex protein 4)

RNA biosynthesis > RNA polymerase II-dependent transcription > transcription elongation > ELONGATOR transcription elongation complex > component ELP5 (3):
- LOC123084984 (elongator complex protein 5)
- LOC123098364 (elongator complex protein 5)
- LOC123093079 (elongator complex protein 5)

RNA biosynthesis > RNA polymerase II-dependent transcription > transcription elongation > ELONGATOR transcription elongation complex > component ELP6 (4):
LOC123092511 LOC123085526 LOC123097827 TraesCS5A03G1251900

RNA biosynthesis > RNA polymerase II-dependent transcription > transcription elongation > ELONGATOR transcription elongation complex > associated regulatory component DRL1 (3):
- LOC123114031 (protein KTI12 homolog)
- LOC123105699 (protein KTI12 homolog)
- LOC123123521 (protein KTI12 homolog)
